One subsystem of EMBL GEMs Rouxiella chamberiensis 130333, a genome-scale metabolic model of Rouxiella chamberiensis 130333: 3 reactions and 4 genes.
The model file names no subsystems; reactions are grouped by the subsystem or pathway that their identifiers have in BiGG, VMH, KEGG or MetaCyc, so a group may be only a fragment of its pathway.

reaction | equation | compartment | EC | gene rule | PMID
Choline dehydrogenase | Choline + NAD+ → Betaine aldehyde + H+ + NADH | cytosol | 1.1.1.1 | WP_045046307.1 or WP_045046652.1 | -
D amino acid oxidase | D-Alanine + H2O + O2 → Hydrogen peroxide + Ammonium + Pyruvate | cytosol | 1.4.3.3 | WP_045046780.1 | -
G glutamyltransferase | L-Alanine + Reduced glutathione → Cys-Gly + 5 L Glutamyl L alanine | cytosol | 2.3.2.2 | WP_045046025.1 | -

Subsystem: Other Amino Acid Metabolism